Citrate cycle (TCA cycle) - Aquirufa antheringensis
KEGG pathway aanh00020
Organism: Aquirufa antheringensis (Prokaryotes > Bacteria > Bacteroidota > Aquirufa)
Genes are placed on KEGG's reference pathway by orthology. The organism may not use every step.
Class: Metabolism > Carbohydrate metabolism

[Citrate cycle (TCA cycle, Krebs cycle) (module M00009, complete in this genome)]
Step 1: Acetyl-CoA + Oxaloacetate <=> Citrate. Citrate + CoA <=> Acetyl-CoA + H2O + Oxaloacetate (R00351, EC 2.3.3.1). Catalysed by citrate synthase: G9X63_00485.
Step 2: Citrate <=> Isocitrate. Citrate <=> cis-Aconitate + H2O (R01325, EC 4.2.1.3). Catalysed by aconitate hydratase: G9X63_09965. Then: Isocitrate <=> cis-Aconitate + H2O (R01900, EC 4.2.1.3). Catalysed by aconitate hydratase: G9X63_09965. Alternatively: Citrate <=> Isocitrate (R01324, EC 4.2.1.3). Catalysed by aconitate hydratase: G9X63_09965.
Step 3: Isocitrate => 2-Oxoglutarate. Isocitrate + NADP+ <=> Oxalosuccinate + NADPH + H+ (R01899, EC 1.1.1.42). Catalysed by isocitrate dehydrogenase: G9X63_01865. Then: Oxalosuccinate <=> 2-Oxoglutarate + CO2 (R00268, EC 1.1.1.42). Catalysed by isocitrate dehydrogenase: G9X63_01865. Alternatively: Isocitrate + NADP+ <=> 2-Oxoglutarate + CO2 + NADPH + H+ (R00267, EC 1.1.1.42). Catalysed by isocitrate dehydrogenase: G9X63_01865.
Step 4: 2-Oxoglutarate + Enzyme N6-(lipoyl)lysine => [Dihydrolipoyllysine-residue succinyltransferase] S-succinyldihydrolipoyllysine. 2-Oxoglutarate + Thiamin diphosphate <=> 3-Carboxy-1-hydroxypropyl-ThPP + CO2 (R00621, EC 1.2.4.2). Catalysed by 2-oxoglutarate dehydrogenase E1 component: G9X63_08640. Then: 3-Carboxy-1-hydroxypropyl-ThPP + Enzyme N6-(lipoyl)lysine <=> [Dihydrolipoyllysine-residue succinyltransferase] S-succinyldihydrolipoyllysine + Thiamin diphosphate (R03316, EC 1.2.4.2). Catalysed by 2-oxoglutarate dehydrogenase E1 component: G9X63_08640. Alternatively: 2-Oxoglutarate + Enzyme N6-(lipoyl)lysine <=> [Dihydrolipoyllysine-residue succinyltransferase] S-succinyldihydrolipoyllysine + CO2 (R01700, EC 1.2.4.2). Catalysed by 2-oxoglutarate dehydrogenase E1 component: G9X63_08640.
Step 5: [Dihydrolipoyllysine-residue succinyltransferase] S-succinyldihydrolipoyllysine <=> Succinyl-CoA + Enzyme N6-(dihydrolipoyl)lysine. Succinyl-CoA + Enzyme N6-(dihydrolipoyl)lysine <=> CoA + [Dihydrolipoyllysine-residue succinyltransferase] S-succinyldihydrolipoyllysine (R02570, EC 2.3.1.61). Catalysed by 2-oxoglutarate dehydrogenase E2 component (dihydrolipoamide succinyltransferase): odhB (G9X63_08645), G9X63_09860.
Step 6: Enzyme N6-(dihydrolipoyl)lysine <=> Enzyme N6-(lipoyl)lysine. Enzyme N6-(dihydrolipoyl)lysine + NAD+ <=> Enzyme N6-(lipoyl)lysine + NADH + H+ (R07618, EC 1.8.1.4). Catalysed by dihydrolipoyl dehydrogenase: lpdA (G9X63_07230), lpdA (G9X63_08650).
Step 7: Succinyl-CoA <=> Succinate. ATP + Succinate + CoA <=> ADP + Orthophosphate + Succinyl-CoA (R00405, EC 6.2.1.5). Catalysed by succinyl-CoA synthetase alpha subunit: sucD (G9X63_07715); succinyl-CoA synthetase beta subunit: sucC (G9X63_10425).
Step 8: Succinate <=> Fumarate. Quinone + Succinate <=> Hydroquinone + Fumarate (R02164, EC 1.3.5.1). Catalysed by succinate dehydrogenase flavoprotein subunit: G9X63_03550; succinate dehydrogenase iron-sulfur subunit: G9X63_03545; succinate dehydrogenase cytochrome b subunit: G9X63_03555.
Step 9: Fumarate <=> (S)-Malate. (S)-Malate <=> Fumarate + H2O (R01082, EC 4.2.1.2). Catalysed by fumarate hydratase, class II: fumC (G9X63_00870).
Step 10: (S)-Malate <=> Oxaloacetate. (S)-Malate + NAD+ <=> Oxaloacetate + NADH + H+ (R00342, EC 1.1.1.37). Catalysed by malate dehydrogenase: mdh (G9X63_10960).

[Pyruvate oxidation, pyruvate => acetyl-CoA (module M00307, complete in this genome)]
Step 1: Pyruvate + Thiamin diphosphate => 2-(alpha-Hydroxyethyl)thiamine diphosphate. Pyruvate + Thiamin diphosphate <=> 2-(alpha-Hydroxyethyl)thiamine diphosphate + CO2 (R00014, EC 1.2.4.1). Catalysed by pyruvate dehydrogenase E1 component subunit alpha: pdhA (G9X63_05950); pyruvate dehydrogenase E1 component subunit beta: G9X63_03410.
Step 2: 2-(alpha-Hydroxyethyl)thiamine diphosphate + Enzyme N6-(lipoyl)lysine <=> [Dihydrolipoyllysine-residue acetyltransferase] S-acetyldihydrolipoyllysine + Thiamin diphosphate (R03270, EC 1.2.4.1). Catalysed by pyruvate dehydrogenase E1 component subunit alpha: pdhA; pyruvate dehydrogenase E1 component subunit beta: G9X63_03410.
Step 3: [Dihydrolipoyllysine-residue acetyltransferase] S-acetyldihydrolipoyllysine <=> Acetyl-CoA + Enzyme N6-(dihydrolipoyl)lysine. Acetyl-CoA + Enzyme N6-(dihydrolipoyl)lysine <=> CoA + [Dihydrolipoyllysine-residue acetyltransferase] S-acetyldihydrolipoyllysine (R02569, EC 2.3.1.12). Catalysed by pyruvate dehydrogenase E2 component (dihydrolipoyllysine-residue acetyltransferase): G9X63_10560.
* Alternative to steps 1-3: Pyruvate => Acetyl-CoA. Pyruvate + CoA + NAD+ <=> Acetyl-CoA + CO2 + NADH + H+ (R00209, EC 1.2.1.104). Catalysed by pyruvate dehydrogenase E1 component subunit alpha: pdhA; pyruvate dehydrogenase E1 component subunit beta: G9X63_03410; dihydrolipoyl dehydrogenase: lpdA; pyruvate dehydrogenase E2 component (dihydrolipoyllysine-residue acetyltransferase): G9X63_10560.
Step 4: Enzyme N6-(dihydrolipoyl)lysine <=> Enzyme N6-(lipoyl)lysine. Reaction R07618 (lpdA), as in step 6 of module M00009.

[Further reactions]
* Pyruvate => Oxaloacetate. ATP + Pyruvate + HCO3- <=> ADP + Orthophosphate + Oxaloacetate (R00344, EC 6.4.1.1). Catalysed by pyruvate carboxylase: G9X63_08940.

[Modules complete in this genome]
* Citrate cycle, first carbon oxidation, oxaloacetate => 2-oxoglutarate (M00010)
* Citrate cycle, second carbon oxidation, 2-oxoglutarate => oxaloacetate (M00011)
* Citrate cycle (TCA cycle, Krebs cycle) (M00009)
* Pyruvate oxidation, pyruvate => acetyl-CoA (M00307)
